Zeatin biosynthesis in Pseudovibrio sp. (strain FO-BEG1)
Subsystem of Path2Models BMID000000140800, a genome-scale metabolic model of Pseudovibrio sp. (strain FO-BEG1). It holds 1 reaction and 1 gene.
The model assigns no subsystems; reactions are grouped by the KEGG pathway of their KEGG reaction, so a group may be only a fragment of its pathway. Arrows are two-way because the pipeline did not curate directions.

reaction | equation | compartment | EC | gene rule | PMID
delta2-isopentenyl-diphosphate:tRNA isopentenyltransferase | Dimethylallyl diphosphate + polynucleotide <=> diphosphate(3-) + tRNA containing 6-isopentenyladenosine | intracellular | 2.5.1.75, 2.5.1.8 | PSE_4226 | -